Organism: Citrus clementina
Source: MapMan bin assignment (PLAZA 5.0)

Genes assigned to this bin (5):
LOC18040572, LOC18040580, LOC18040598, LOC18042675, LOC18049924

MapMan bin: External stimuli response > pathogen > effector-triggered immunity (ETI) network > EDS1-PAD4/SAG101 signalling heterodimers > component EDS1
Identifier: 26.9.2.4.1
Parent bin: External stimuli response > pathogen > effector-triggered immunity (ETI) network > EDS1-PAD4/SAG101 signalling heterodimers
